Thiamine diphosphate biosynthesis in Duncaniella dubosii

Class: Cofactor biosynthesis. Proteins placed by automatic annotation (unreviewed entries).

Sub-pathway: thiamine phosphate from 4-amino-2-methyl-5-diphosphomethylpyrimidine and 4-methyl-5-(2-phosphoethyl)-thiazole
Step 1 of 1: thiamine phosphate synthase (EC 2.5.1.3). Genes: thiE (E7747_10570, A0A4P7W3Z2)
  4-methyl-5-(2-phosphooxyethyl)-thiazole + 4-amino-2-methyl-5-(diphosphooxymethyl)pyrimidine + H(+) = thiamine phosphate + diphosphate [RHEA:22328]
  2-[(2R,5Z)-2-carboxy-4-methylthiazol-5(2H)-ylidene]ethyl phosphate + 4-amino-2-methyl-5-(diphosphooxymethyl)pyrimidine + 2 H(+) = thiamine phosphate + CO2 + diphosphate [RHEA:47844]
  2-(2-carboxy-4-methylthiazol-5-yl)ethyl phosphate + 4-amino-2-methyl-5-(diphosphooxymethyl)pyrimidine + 2 H(+) = thiamine phosphate + CO2 + diphosphate [RHEA:47848]

Sub-pathway: thiamine diphosphate from thiamine phosphate
Step 1 of 1: thiamine-phosphate kinase (EC 2.7.4.16). Genes: thiL (E7747_08280, A0A4P7W314)
  thiamine phosphate + ATP = thiamine diphosphate + ADP [RHEA:15913]

Not placed at a step:
Member: phosphomethylpyrimidine synthase (EC 4.1.99.17). Genes: thiC (E7747_10560, A0A4P7W3S3)
  5-amino-1-(5-phospho-beta-D-ribosyl)imidazole + S-adenosyl-L-methionine = 4-amino-2-methyl-5-(phosphooxymethyl)pyrimidine + CO + 5'-deoxyadenosine + formate + L-methionine + 3 H(+) [RHEA:24840]
Member: thiazole synthase (EC 2.8.1.10). Genes: thiG (E7747_10565, A0A4P7W580)
  [ThiS sulfur-carrier protein]-C-terminal-Gly-aminoethanethioate + 2-iminoacetate + 1-deoxy-D-xylulose 5-phosphate = [ThiS sulfur-carrier protein]-C-terminal Gly-Gly + 2-[(2R,5Z)-2-carboxy-4-methylthiazol-5(2H)-ylidene]ethyl phosphate + 2 H2O + H(+) [RHEA:26297]
